TRNA-queuosine biosynthesis in Pseudomonas indica

Class: tRNA modification. Proteins placed by automatic annotation (unreviewed entries).

Member: preQ1 synthase (EC 1.7.1.13). Genes: queF (SAMN05216186_110123, A0A1G9EN22)
  7-aminomethyl-7-carbaguanine + 2 NADP(+) = 7-cyano-7-carbaguanine + 2 NADPH + 3 H(+) [RHEA:13409]
Member: tRNA-guanosine(34) preQ1 transglycosylase (EC 2.4.2.29). Genes: tgt (SAMN05216186_11958, A0A1G9JH29)
  7-aminomethyl-7-carbaguanine + guanosine(34) in tRNA = 7-aminomethyl-7-carbaguanosine(34) in tRNA + guanine [RHEA:24104]
Member: S-adenosylmethionine:tRNA ribosyltransferase-isomerase (EC 2.4.99.17). Genes: queA (SAMN05216186_11959, A0A1G9JI58)
  7-aminomethyl-7-carbaguanosine(34) in tRNA + S-adenosyl-L-methionine = epoxyqueuosine(34) in tRNA + adenine + L-methionine + 2 H(+) [RHEA:32155]
Member: epoxyqueuosine reductase (EC 1.17.99.6). Genes: queG (SAMN05216186_10140, A0A1G8SET9)
  epoxyqueuosine(34) in tRNA + AH2 = queuosine(34) in tRNA + A + H2O [RHEA:32159]
